Pathway: Streptomycin biosynthesis - Treponema pedis
KEGG pathway tped00521
Organism: Treponema pedis (Prokaryotes > Bacteria > Spirochaetota > Treponema)
Derived from the reference map by orthology, which does not show that the pathway is active here.
Class: Metabolism > Biosynthesis of other secondary metabolites

Streptomycin is an aminocyclitol-aminoglycoside antibiotic produced by Streptomyces griseus. Streptomycin consists of aminocyclitol (streptidine), 6-deoxyhexose (streptose), and N-methyl-L-glucosamine moieties, which are formed by independent biosynthetic pathways. All of the moieties are derived from D-glucose. The streptidine moiety is synthesized via myo-inositol, which is then oxidized at C-1 and transaminated to give scyllo-inosamine. After phosphorylation, the compound is transamidinated by arginine. The same procedure is repeated at the C-3 position. The streptose moiety is made from D-glucose via a dTDP-glucose pathway. The exact biosynthetic route for the N-methyl-L-glucosamine moiety is unknown, though the biosynthetic gene cluster have been proposed.

## dTDP-L-Rha biosynthesis, Glc-1P => dTDP-L-Rha (module M00793, complete in this genome)
1) D-Glucose 1-phosphate => dTDP-glucose. dTTP + D-Glucose 1-phosphate <=> Diphosphate + dTDP-glucose (R02328, EC 2.7.7.24). Catalysed by glucose-1-phosphate thymidylyltransferase: rfbA (TPE_0215).
2) dTDP-glucose => dTDP-4-oxo-6-deoxy-D-glucose. dTDP-glucose <=> dTDP-4-oxo-6-deoxy-D-glucose + H2O (R06513, EC 4.2.1.46). Catalysed by dTDP-glucose 4,6-dehydratase: rfbB (TPE_0218).
3) dTDP-4-oxo-6-deoxy-D-glucose <=> dTDP-4-dehydro-beta-L-rhamnose (R06514, EC 5.1.3.13). Catalysed by dTDP-4-dehydrorhamnose 3,5-epimerase: rfbC (TPE_0216).
4) dTDP-4-dehydro-beta-L-rhamnose => dTDP-L-rhamnose. dTDP-L-rhamnose + NADP+ <=> dTDP-4-dehydro-beta-L-rhamnose + NADPH + H+ (R02777, EC 1.1.1.133). Catalysed by dTDP-4-dehydrorhamnose reductase: rfbD (TPE_0217).

## Further reactions
- D-Glucose 1-phosphate <=> D-Glucose 6-phosphate (R08639, EC 5.4.2.2). Catalysed by phosphoglucomutase: TPE_2214, TPE_2574.
- D-Glucose => D-Glucose 6-phosphate. ATP + D-Glucose <=> ADP + D-Glucose 6-phosphate (R00299, EC 2.7.1.1). Catalysed by hexokinase: TPE_0072.

## Modules complete in this genome
- dTDP-L-Rha biosynthesis, Glc-1P => dTDP-L-Rha (M00793)
